Flp/Tad pili in Trabulsiella odontotermitis TBY01

Genome GCF_030053895.1 (Gammaproteobacteria); 1 of 12 orthologous groups present.

- TadD, Flp/Tad pilus assembly pilotin TadD, contains TPR repeats (COG5010): QMG90_RS06520 (WP_283283067.1, 1099 aa)
Not found in this genome: CpaA (COG4960), CpaB (COG3745), CpaC (COG4964), CpaE (COG4963), CpaF (COG4962), Flp (COG3847), RcpB (COG6008), TadB (COG4965), TadC (COG2064), TadE (COG4961), TadF (COG6007)
